Gluconeogenesis in Halomonas elongata DSM 2581

Class: Carbohydrate biosynthesis. Proteins placed by automatic annotation (unreviewed entries).

Member: pyruvate, water dikinase (EC 2.7.9.2). Genes: ppsA (HELO_2433, E1VC47)
  pyruvate + ATP + H2O = phosphoenolpyruvate + AMP + phosphate + 2 H(+) [RHEA:11364]
Member: glucose-6-phosphate isomerase (EC 5.3.1.9). Genes: pgi2 (HELO_1718, E1V839), pgi1 (HELO_4245, E1VBH2)
  alpha-D-glucose 6-phosphate = beta-D-fructose 6-phosphate [RHEA:11816]
Member: triose-phosphate isomerase (EC 5.3.1.1). Genes: tpiA (HELO_4141, E1VAS6)
  D-glyceraldehyde 3-phosphate = dihydroxyacetone phosphate [RHEA:18585]
Member: phosphoenolpyruvate carboxykinase (ATP) (EC 4.1.1.49). Genes: pckA (HELO_1685, E1V806)
  oxaloacetate + ATP = phosphoenolpyruvate + ADP + CO2 [RHEA:18617]
